Organism: Saccharum spontaneum
Source: MapMan bin assignment (PLAZA 5.0)

Serine C-palmitoyltransferase complex (20):
Sspon.01G0037320-1P, Sspon.02G0019720-2B, Sspon.03G0027670-1B, Sspon.03G0003320-3D, Sspon.01G0037340-3D, Sspon.06G0025170-2C, Sspon.01G0037320-2D, Sspon.02G0019720-3C, Sspon.01G0037340-1B, Sspon.03G0003320-2C, Sspon.01G0037340-2C, Sspon.02G0019720-1A, Sspon.06G0014560-1A, Sspon.03G0027670-2C, Sspon.06G0025170-3D, Sspon.06G0014550-2C, Sspon.06G0025180-1B, Sspon.05G0024510-1B, Sspon.02G0019720-4D, Sspon.06G0025170-1B

Delta-8 desaturase (1):
Sspon.03G0033340-2C

Fatty acid 2-hydroxylase (6):
Sspon.01G0029460-1A, Sspon.01G0029460-2C, Sspon.01G0029460-3D, Sspon.02G0032150-1A, Sspon.02G0032150-2B, Sspon.02G0032150-3C

Ceramide glucosyltransferase (4):
Sspon.03G0000780-1A, Sspon.03G0000780-2B, Sspon.03G0000780-3C, Sspon.03G0000780-4D

Ceramide kinase (3):
Sspon.04G0006950-1A Sspon.04G0006950-2B Sspon.04G0006950-3D

Glycosylinositol phosphorylceramide (GIPC) (20):
Sspon.01G0046350-1B, Sspon.01G0046350-2C, Sspon.02G0028570-1A, Sspon.02G0028570-2C, Sspon.02G0028570-3D, Sspon.03G0002650-1A, Sspon.03G0002650-1P, Sspon.03G0002650-2B, Sspon.03G0002650-3C, Sspon.05G0007040-1A, Sspon.05G0007040-2B, Sspon.05G0007040-3C, Sspon.05G0007040-4D, Sspon.07G0003160-1A, Sspon.07G0003160-1P, Sspon.07G0003160-2B, Sspon.07G0003160-3D, Sspon.08G0001930-1A, Sspon.08G0001930-2C, Sspon.08G0001930-3D

Serine C-palmitoyltransferase regulator (9):
Sspon.02G0019350-1A, Sspon.02G0019350-2B, Sspon.02G0019350-3C, Sspon.02G0019350-4D, Sspon.04G0023670-1B, Sspon.04G0023670-2C, Sspon.04G0023670-3D, Sspon.05G0005150-1A, Sspon.05G0005150-2B

Ketosphinganine reductase (4):
Sspon.04G0005540-2B, Sspon.04G0005540-1P, Sspon.04G0005540-3D, Sspon.04G0005540-1A

Sphingobase hydroxylase (20):
Sspon.04G0000030-2C, Sspon.08G0011220-2B, Sspon.04G0000030-1A, Sspon.08G0011220-4D, Sspon.04G0020510-2D, Sspon.08G0011220-1A, Sspon.08G0011220-1P, Sspon.03G0040920-1C, Sspon.04G0020510-2T, Sspon.02G0002990-2B, Sspon.06G0015350-1T, Sspon.06G0015350-1A, Sspon.04G0031350-2D, Sspon.06G0015350-2D, Sspon.02G0002990-1A, Sspon.03G0040920-2D, Sspon.04G0020510-1A, Sspon.08G0011220-3C, Sspon.04G0020510-1T, Sspon.08G0011220-2P

Delta-4 desaturase (5):
Sspon.05G0006490-4D, Sspon.05G0006490-1A, Sspon.05G0037750-1D, Sspon.05G0006490-2B, Sspon.05G0006490-3C

Ceramide synthase (9):
Sspon.02G0015650-1A, Sspon.02G0015650-2B, Sspon.02G0015650-3C, Sspon.04G0009600-1A, Sspon.04G0009600-2B, Sspon.04G0009600-3C, Sspon.04G0009600-4D, Sspon.04G0035570-1D, Sspon.04G0035570-1P

Sphingosine transfer protein (7):
Sspon.01G0029630-2D, Sspon.01G0047090-2C, Sspon.01G0029630-2P, Sspon.01G0029630-1A, Sspon.01G0029630-1P, Sspon.01G0047090-3D, Sspon.01G0047090-1B

Sphingoid long-chain base kinase (12):
Sspon.01G0021480-1A Sspon.01G0021480-1P Sspon.01G0021480-2C Sspon.01G0044510-1B Sspon.05G0006100-1A Sspon.05G0024240-1B Sspon.05G0024240-2C Sspon.05G0024240-3D Sspon.06G0011320-1P Sspon.06G0011320-2B Sspon.06G0011320-2P Sspon.06G0030490-1C

Sphingoid long-chain base phosphate phosphatase (3):
Sspon.01G0030560-1A Sspon.01G0030550-1P Sspon.01G0062410-1D

MapMan bin: Lipid metabolism > sphingolipid biosynthesis
Identifier: 5.4
Parent bin: Lipid metabolism
Child terms with annotated genes: Lipid metabolism > sphingolipid biosynthesis > serine C-palmitoyltransferase complex (20); Lipid metabolism > sphingolipid biosynthesis > delta-8 sphingolipid desaturase (SLD) (1); Lipid metabolism > sphingolipid biosynthesis > sphingolipid fatty acid 2-hydroxylase (FAH) (6); Lipid metabolism > sphingolipid biosynthesis > ceramide glucosyltransferase (GCS) (4); Lipid metabolism > sphingolipid biosynthesis > ceramide kinase (3); Lipid metabolism > sphingolipid biosynthesis > glycosylinositol phosphorylceramide (GIPC) biosynthesis (20); Lipid metabolism > sphingolipid biosynthesis > serine C-palmitoyltransferase regulator (ORM) (9); Lipid metabolism > sphingolipid biosynthesis > ketosphinganine reductase (TSC10) (4); Lipid metabolism > sphingolipid biosynthesis > sphingobase hydroxylase (SBH) (20); Lipid metabolism > sphingolipid biosynthesis > delta-4 sphingolipid desaturase (DSD) (5); Lipid metabolism > sphingolipid biosynthesis > ceramide synthase (LOH) (9); Lipid metabolism > sphingolipid biosynthesis > sphingosine transfer protein (7); Lipid metabolism > sphingolipid biosynthesis > sphingoid long-chain base kinase (12); Lipid metabolism > sphingolipid biosynthesis > sphingoid long-chain base phosphate phosphatase (3)
